MapMan bin: Protein modification > lipidation > Cys-linked prenylation
Species: Salvia bowleyana
Database: MapMan bin assignment (PLAZA 5.0)
Identifier: 18.3.2
Parent bin: Protein modification > lipidation
Child terms with annotated genes: Protein modification > lipidation > Cys-linked prenylation > type-I protein prenyltransferase heterodimer (2); Protein modification > lipidation > Cys-linked prenylation > farnesyl-L-cysteine lyase (FLCY) (1)

Protein modification > lipidation > Cys-linked prenylation > type-I protein prenyltransferase heterodimer (2):
SalBow6G7105, SalBow3G4461

Protein modification > lipidation > Cys-linked prenylation > farnesyl-L-cysteine lyase (FLCY) (1):
SalBow2G0549
